Thiamine biosynthesis in Aneurinibacillus soli CB4

Genome GCF_002355375.1 (Bacilli); 9 of 11 orthologous groups present.

- ThiC, 4-amino-2-methyl-5-hydroxymethylpyrimidine (HMP) synthase ThiC (COG0422; EC 4.1.99.17): CB4_RS18150 (WP_096467146.1, 587 aa)
- ThiD, Hydroxymethylpyrimidine/phosphomethylpyrimidine kinase (COG0351; EC 2.7.1.49;EC 2.7.4.7): CB4_RS02370 (WP_096463418.1, 274 aa), CB4_RS07475 (WP_096464576.1, 267 aa)
- ThiS, Sulfur carrier protein ThiS (COG2104): CB4_RS17835 (WP_096467090.1, 67 aa)
- ThiE, Thiamine monophosphate synthase (COG0352; EC 2.5.1.3): CB4_RS10640 (WP_096465746.1, 214 aa), CB4_RS17825 (WP_096467088.1, 208 aa)
- ThiI, Adenylyl- and sulfurtransferase ThiI (COG0301; EC 2.8.1.4): CB4_RS17075 (WP_096466958.1, 401 aa)
- ThiG, Thiazole synthase ThiGH, ThiG subunit (COG2022; EC 2.8.1.10): CB4_RS17840 (WP_096467091.1, 255 aa)
- ThiH, 2-iminoacetate synthase ThiH (COG1060; EC 4.1.99.19): CB4_RS05195 (WP_096463874.1, 368 aa), CB4_RS18310 (WP_096467174.1, 373 aa)
- ThiL, Thiamine monophosphate kinase (COG0611; EC 2.7.4.16): CB4_RS20505 (WP_096467529.1, 338 aa)
- ThiM, Hydroxyethylthiazole kinase (COG2145; EC 2.7.1.50): CB4_RS10635 (WP_096467712.1, 266 aa)
Not found in this genome: ThiN (COG1564), ThiR (COG1992)
